UDP-alpha-D-xylose biosynthesis in Quadrisphaera setariae

Class: Nucleotide-sugar biosynthesis. Proteins placed by automatic annotation (unreviewed entries).

Other members. Genes: FMM08_17750 (A0A5C8Z759)
